Organism: Malus domestica
Source: MapMan bin assignment (PLAZA 5.0)

Genes assigned to this bin (5):
MD08G1182500, MD12G1053300, MD14G1051700, MD15G1368200, MD15G1368500

MapMan bin: RNA processing > RNA surveillance > mRNA deadenylation-dependent decay > mRNA deadenylation > CCR4-NOT complex > deadenylase component CCR4
Identifier: 16.4.2.1.2.1
Parent bin: RNA processing > RNA surveillance > mRNA deadenylation-dependent decay > mRNA deadenylation > CCR4-NOT complex
